Carbohydrate-active enzymes of one genome, by CAZy family (locus or protein name [GenBank protein]).
Glycoside Hydrolases (GH) in 380 proteins; GlycosylTransferases (GT) in 485 proteins; Polysaccharide Lyases (PL) in 29 proteins; Carbohydrate Esterases (CE) in 67 proteins; Auxiliary Activitys (AA) in 60 proteins; Carbohydrate-Binding Modules (CBM) in 128 proteins

GH1 (20): AHQ_LOCUS16601 [CAO2832913.1]; AHQ_LOCUS1643 [CAO2814719.1]; AHQ_LOCUS21500 [CAO2838807.1]; AHQ_LOCUS19197 [CAO2836060.1]; AHQ_LOCUS14359 [CAO2830226.1]; AHQ_LOCUS13755 [CAO2829473.1]; AHQ_LOCUS16602 [CAO2832916.1]; AHQ_LOCUS22993 [CAO2840634.1]; AHQ_LOCUS23374 [CAO2841096.1]; AHQ_LOCUS23375 [CAO2841097.1]; AHQ_LOCUS7347 [CAO2821682.1]; AHQ_LOCUS13754 [CAO2829472.1]; AHQ_LOCUS20377 [CAO2837470.1]; AHQ_LOCUS24584 [CAO2842582.1]; AHQ_LOCUS15212 (fragment) [CAO2831239.1]; AHQ_LOCUS22635 [CAO2840183.1]; AHQ_LOCUS1642 (fragment) [CAO2814718.1]; AHQ_LOCUS20170 [CAO2837230.1]; AHQ_LOCUS17023 [CAO2833441.1]; AHQ_LOCUS20172 [CAO2837232.1]
GH2 (2): AHQ_LOCUS19711 [CAO2836684.1]; AHQ_LOCUS2840 [CAO2816155.1]
GH3 (16): AHQ_LOCUS12683 [CAO2828164.1]; AHQ_LOCUS23250 [CAO2840948.1]; AHQ_LOCUS15939 [CAO2832137.1]; AHQ_LOCUS8624 [CAO2823235.1]; AHQ_LOCUS17809 [CAO2834400.1]; AHQ_LOCUS20829 [CAO2837998.1]; AHQ_LOCUS10124 [CAO2825081.1]; AHQ_LOCUS24175 [CAO2842064.1]; AHQ_LOCUS21650 (fragment) [CAO2838991.1]; AHQ_LOCUS11725 [CAO2827016.1]; AHQ_LOCUS10180 [CAO2825143.1]; AHQ_LOCUS19552 [CAO2836487.1]; AHQ_LOCUS7237 [CAO2821552.1]; AHQ_LOCUS4929 [CAO2818739.1]; AHQ_LOCUS13780 [CAO2829503.1]; AHQ_LOCUS4615 [CAO2818348.1]
GH5 (11): AHQ_LOCUS24474 [CAO2842453.1]; AHQ_LOCUS13669 [CAO2829363.1]; AHQ_LOCUS325 [CAO2813149.1]; AHQ_LOCUS14589 [CAO2830491.1]; AHQ_LOCUS13668 [CAO2829362.1]; AHQ_LOCUS18414 [CAO2835124.1]; AHQ_LOCUS1430 [CAO2814451.1]; AHQ_LOCUS13279 [CAO2828885.1]; AHQ_LOCUS21770 [CAO2839136.1]; AHQ_LOCUS17814 [CAO2834406.1]; AHQ_LOCUS14671 [CAO2830586.1]
GH5+CBM92 (1): AHQ_LOCUS14672 (fragment) [CAO2830587.1]
GH9 (20): AHQ_LOCUS3563 (fragment) [CAO2817069.1]; AHQ_LOCUS21708 [CAO2839056.1]; AHQ_LOCUS13032 [CAO2828594.1]; AHQ_LOCUS1885 [CAO2815003.1]; AHQ_LOCUS21703 (fragment) [CAO2839051.1]; AHQ_LOCUS9534 [CAO2824376.1]; AHQ_LOCUS14106 [CAO2829897.1]; AHQ_LOCUS5406 [CAO2819347.1]; AHQ_LOCUS6784 [CAO2821025.1]; AHQ_LOCUS16383 [CAO2832660.1]; AHQ_LOCUS17825 [CAO2834418.1]; AHQ_LOCUS13066 [CAO2828636.1]; AHQ_LOCUS16351 [CAO2832625.1]; AHQ_LOCUS13068 [CAO2828638.1]; AHQ_LOCUS22286 [CAO2839752.1]; AHQ_LOCUS4135 [CAO2817751.1]; AHQ_LOCUS5238 [CAO2819118.1]; AHQ_LOCUS6289 [CAO2820428.1]; AHQ_LOCUS1136 (fragment) [CAO2814098.1]; AHQ_LOCUS20311 [CAO2837397.1]
GH9+CBM49 (2): AHQ_LOCUS1135 [CAO2814097.1]; AHQ_LOCUS5305 [CAO2819203.1]
GH10 (1): AHQ_LOCUS2374 [CAO2815590.1]
GH13 (9): AHQ_LOCUS2438 [CAO2815678.1]; AHQ_LOCUS797 (fragment) [CAO2813703.1]; AHQ_LOCUS3986 [CAO2817581.1]; AHQ_LOCUS2442 [CAO2815682.1]; AHQ_LOCUS796 (fragment) [CAO2813702.1]; AHQ_LOCUS2444 [CAO2815684.1]; AHQ_LOCUS2445 [CAO2815685.1]; AHQ_LOCUS17143 [CAO2833586.1]; AHQ_LOCUS2441 [CAO2815681.1]
GH14 (12): AHQ_LOCUS214 [CAO2813014.1]; AHQ_LOCUS1134 [CAO2814096.1]; AHQ_LOCUS22035 [CAO2839451.1]; AHQ_LOCUS9322 [CAO2824118.1]; AHQ_LOCUS17214 [CAO2833671.1]; AHQ_LOCUS202 [CAO2813001.1]; AHQ_LOCUS20515 [CAO2837645.1]; AHQ_LOCUS1177 [CAO2814149.1]; AHQ_LOCUS5457 [CAO2819406.1]; AHQ_LOCUS18845 [CAO2835630.1]; AHQ_LOCUS5993 [CAO2820064.1]; AHQ_LOCUS7538 [CAO2821940.1]
GH16 (36): AHQ_LOCUS1712 [CAO2814802.1]; AHQ_LOCUS16412 [CAO2832695.1]; AHQ_LOCUS437 [CAO2813291.1]; AHQ_LOCUS17796 [CAO2834381.1]; AHQ_LOCUS15337 [CAO2831400.1]; AHQ_LOCUS8632 [CAO2823244.1]; AHQ_LOCUS7951 [CAO2822438.1]; AHQ_LOCUS22428 [CAO2839930.1]; AHQ_LOCUS20880 [CAO2838058.1]; AHQ_LOCUS6509 [CAO2820692.1]; AHQ_LOCUS22076 [CAO2839493.1]; AHQ_LOCUS17794 [CAO2834379.1]; AHQ_LOCUS13568 [CAO2829242.1]; AHQ_LOCUS24048 [CAO2841904.1]; AHQ_LOCUS14420 [CAO2830297.1]; AHQ_LOCUS15338 [CAO2831401.1]; AHQ_LOCUS14030 (fragment) [CAO2829800.1]; AHQ_LOCUS2909 (fragment) [CAO2816245.1]; AHQ_LOCUS17797 [CAO2834382.1]; AHQ_LOCUS7953 [CAO2822440.1]; AHQ_LOCUS23002 [CAO2840647.1]; AHQ_LOCUS18336 (fragment) [CAO2835030.1]; AHQ_LOCUS5685 [CAO2819681.1]; AHQ_LOCUS19820 [CAO2836815.1]; AHQ_LOCUS2641 [CAO2815920.1]; AHQ_LOCUS15340 [CAO2831405.1]; AHQ_LOCUS216 [CAO2813016.1]; AHQ_LOCUS6508 [CAO2820691.1]; AHQ_LOCUS14422 [CAO2830299.1]; AHQ_LOCUS15339 [CAO2831403.1]; AHQ_LOCUS17795 [CAO2834380.1]; AHQ_LOCUS3638 [CAO2817162.1]; AHQ_LOCUS8967 [CAO2823673.1]; AHQ_LOCUS2908 [CAO2816243.1]; AHQ_LOCUS7949 [CAO2822436.1]; AHQ_LOCUS7952 [CAO2822439.1]
GH17 (27): AHQ_LOCUS20213 [CAO2837282.1]; AHQ_LOCUS1805 [CAO2814910.1]; AHQ_LOCUS20219 [CAO2837289.1]; AHQ_LOCUS22582 [CAO2840114.1]; AHQ_LOCUS8134 [CAO2822654.1]; AHQ_LOCUS16638 [CAO2832962.1]; AHQ_LOCUS20651 [CAO2837799.1]; AHQ_LOCUS23931 [CAO2841753.1]; AHQ_LOCUS20218 [CAO2837288.1]; AHQ_LOCUS10216 [CAO2825190.1]; AHQ_LOCUS23482 [CAO2841223.1]; AHQ_LOCUS18217 (fragment) [CAO2834886.1]; AHQ_LOCUS16164 (fragment) [CAO2832406.1]; AHQ_LOCUS10215 (fragment) [CAO2825189.1]; AHQ_LOCUS21306 [CAO2838581.1]; AHQ_LOCUS2095 [CAO2815253.1]; AHQ_LOCUS16637 [CAO2832960.1]; AHQ_LOCUS7863 (fragment) [CAO2822334.1]; AHQ_LOCUS16640 [CAO2832964.1]; AHQ_LOCUS20217 [CAO2837287.1]; AHQ_LOCUS10571 [CAO2825616.1]; AHQ_LOCUS8432 (fragment) [CAO2822997.1]; AHQ_LOCUS5417 [CAO2819359.1]; AHQ_LOCUS13584 [CAO2829261.1]; AHQ_LOCUS23755 [CAO2841542.1]; AHQ_LOCUS20214 [CAO2837283.1]; AHQ_LOCUS18069 [CAO2834712.1]
GH17+CBM43 (26): AHQ_LOCUS22954 [CAO2840591.1]; AHQ_LOCUS7630 [CAO2822051.1]; AHQ_LOCUS19826 [CAO2836824.1]; AHQ_LOCUS19045 [CAO2835877.1]; AHQ_LOCUS8946 [CAO2823649.1]; AHQ_LOCUS12747 [CAO2828239.1]; AHQ_LOCUS14168 [CAO2829975.1]; AHQ_LOCUS8518 [CAO2823102.1]; AHQ_LOCUS1932 [CAO2815059.1]; AHQ_LOCUS8256 [CAO2822791.1]; AHQ_LOCUS15331 [CAO2831393.1]; AHQ_LOCUS3023 [CAO2816392.1]; AHQ_LOCUS22520 [CAO2840038.1]; AHQ_LOCUS4308 [CAO2817963.1]; AHQ_LOCUS3640 [CAO2817164.1]; AHQ_LOCUS24534 [CAO2842522.1]; AHQ_LOCUS579 [CAO2813452.1]; AHQ_LOCUS12977 [CAO2828521.1]; AHQ_LOCUS23017 [CAO2840663.1]; AHQ_LOCUS4225 [CAO2817855.1]; AHQ_LOCUS24004 [CAO2841848.1]; AHQ_LOCUS8872 [CAO2823560.1]; AHQ_LOCUS15753 [CAO2831915.1]; AHQ_LOCUS24415 [CAO2842379.1]; AHQ_LOCUS187 [CAO2812984.1]; AHQ_LOCUS15754 [CAO2831917.1]
GH18 (10): AHQ_LOCUS21407 [CAO2838703.1]; AHQ_LOCUS4786 (fragment) [CAO2818560.1]; AHQ_LOCUS9958 [CAO2824880.1]; AHQ_LOCUS24014 [CAO2841858.1]; AHQ_LOCUS21406 [CAO2838702.1]; AHQ_LOCUS8373 (fragment) [CAO2822929.1]; AHQ_LOCUS24015 [CAO2841861.1]; AHQ_LOCUS8372 [CAO2822928.1]; AHQ_LOCUS21237 [CAO2838497.1]; AHQ_LOCUS12228 (fragment) [CAO2827629.1]
GH19 (4): AHQ_LOCUS6369 [CAO2820525.1]; AHQ_LOCUS9330 [CAO2824129.1]; AHQ_LOCUS18928 [CAO2835741.1]; AHQ_LOCUS11747 [CAO2827043.1]
GH20 (3): AHQ_LOCUS11026 [CAO2826164.1]; AHQ_LOCUS9547 [CAO2824393.1]; AHQ_LOCUS20369 [CAO2837460.1]
GH27 (4): AHQ_LOCUS19460 [CAO2836369.1]; AHQ_LOCUS23890 [CAO2841704.1]; AHQ_LOCUS13272 [CAO2828877.1]; AHQ_LOCUS6548 [CAO2820740.1]
GH28 (45): AHQ_LOCUS20543 [CAO2837676.1]; AHQ_LOCUS17749 [CAO2834325.1]; AHQ_LOCUS7390 [CAO2821739.1]; AHQ_LOCUS17746 [CAO2834321.1]; AHQ_LOCUS13335 [CAO2828956.1]; AHQ_LOCUS17745 [CAO2834319.1]; AHQ_LOCUS21455 [CAO2838757.1]; AHQ_LOCUS16350 [CAO2832623.1]; AHQ_LOCUS22278 [CAO2839744.1]; AHQ_LOCUS20371 [CAO2837464.1]; AHQ_LOCUS13605 [CAO2829287.1]; AHQ_LOCUS21078 [CAO2838304.1]; AHQ_LOCUS10722 [CAO2825801.1]; AHQ_LOCUS21075 [CAO2838301.1]; AHQ_LOCUS12375 [CAO2827794.1]; AHQ_LOCUS4500 [CAO2818200.1]; AHQ_LOCUS7770 [CAO2822210.1]; AHQ_LOCUS19706 [CAO2836679.1]; AHQ_LOCUS7354 [CAO2821691.1]; AHQ_LOCUS15592 [CAO2831722.1]; AHQ_LOCUS11723 [CAO2827011.1]; AHQ_LOCUS5302 [CAO2819200.1]; AHQ_LOCUS11451 [CAO2826693.1]; AHQ_LOCUS12897 [CAO2828419.1]; AHQ_LOCUS13591 [CAO2829271.1]; AHQ_LOCUS15640 [CAO2831780.1]; AHQ_LOCUS17744 [CAO2834318.1]; AHQ_LOCUS7388 [CAO2821737.1]; AHQ_LOCUS20511 [CAO2837638.1]; AHQ_LOCUS13240 [CAO2828835.1]; AHQ_LOCUS7573 [CAO2821984.1]; AHQ_LOCUS18885 [CAO2835684.1]; AHQ_LOCUS13589 [CAO2829269.1]; AHQ_LOCUS3473 [CAO2816962.1]; AHQ_LOCUS21076 [CAO2838302.1]; AHQ_LOCUS21454 [CAO2838756.1]; AHQ_LOCUS3736 [CAO2817286.1]; AHQ_LOCUS9536 [CAO2824378.1]; AHQ_LOCUS15173 [CAO2831195.1]; AHQ_LOCUS20425 [CAO2837530.1]; AHQ_LOCUS23845 [CAO2841652.1]; AHQ_LOCUS13238 [CAO2828833.1]; AHQ_LOCUS15969 [CAO2832176.1]; AHQ_LOCUS9537 [CAO2824379.1]; AHQ_LOCUS4916 (fragment) [CAO2818723.1]
GH29 (1): AHQ_LOCUS16074 [CAO2832297.1]
GH29+CBM32 (1): AHQ_LOCUS208 [CAO2813007.1]
GH31 (9): AHQ_LOCUS21437 [CAO2838734.1]; AHQ_LOCUS19896 [CAO2836908.1]; AHQ_LOCUS21435 [CAO2838732.1]; AHQ_LOCUS11976 [CAO2827331.1]; AHQ_LOCUS21438 [CAO2838735.1]; AHQ_LOCUS21436 [CAO2838733.1]; AHQ_LOCUS6969 [CAO2821231.1]; AHQ_LOCUS14205 [CAO2830020.1]; AHQ_LOCUS7825 [CAO2822286.1]
GH32 (7): AHQ_LOCUS3249 [CAO2816674.1]; AHQ_LOCUS22650 [CAO2840202.1]; AHQ_LOCUS21922 [CAO2839315.1]; AHQ_LOCUS21697 [CAO2839043.1]; AHQ_LOCUS22655 [CAO2840207.1]; AHQ_LOCUS9676 [CAO2824552.1]; AHQ_LOCUS11937 [CAO2827281.1]
GH33 (1): AHQ_LOCUS23903 [CAO2841719.1]
GH35 (14): AHQ_LOCUS9686 [CAO2824566.1]; AHQ_LOCUS11056 (fragment) [CAO2826200.1]; AHQ_LOCUS7976 [CAO2822466.1]; AHQ_LOCUS23764 [CAO2841554.1]; AHQ_LOCUS16168 [CAO2832411.1]; AHQ_LOCUS22646 [CAO2840197.1]; AHQ_LOCUS2385 [CAO2815604.1]; AHQ_LOCUS11144 [CAO2826312.1]; AHQ_LOCUS2386 [CAO2815605.1]; AHQ_LOCUS12616 [CAO2828086.1]; AHQ_LOCUS16167 [CAO2832410.1]; AHQ_LOCUS1422 [CAO2814443.1]; AHQ_LOCUS22634 [CAO2840181.1]; AHQ_LOCUS14627 [CAO2830534.1]
GH35+CBMnc (1): AHQ_LOCUS2387 [CAO2815606.1]
GH36 (6): AHQ_LOCUS23454 [CAO2841190.1]; AHQ_LOCUS15590 [CAO2831718.1]; AHQ_LOCUS11231 [CAO2826430.1]; AHQ_LOCUS11418 [CAO2826656.1]; AHQ_LOCUS17533 [CAO2834065.1]; AHQ_LOCUS9839 [CAO2824738.1]
GH37 (1): AHQ_LOCUS5374 [CAO2819300.1]
GH38 (5): AHQ_LOCUS13095 [CAO2828674.1]; AHQ_LOCUS15277 [CAO2831325.1]; AHQ_LOCUS15278 [CAO2831326.1]; AHQ_LOCUS10467 [CAO2825488.1]; AHQ_LOCUS13937 [CAO2829686.1]
GH43 (1): AHQ_LOCUS14523 [CAO2830413.1]
GH47 (5): AHQ_LOCUS4545 [CAO2818259.1]; AHQ_LOCUS9712 [CAO2824598.1]; AHQ_LOCUS15719 [CAO2831875.1]; AHQ_LOCUS22805 [CAO2840405.1]; AHQ_LOCUS24272 [CAO2842191.1]
GH51 (3): AHQ_LOCUS15425 [CAO2831511.1]; AHQ_LOCUS4561 [CAO2818276.1]; AHQ_LOCUS7901 [CAO2822377.1]
GH63 (1): AHQ_LOCUS13337 [CAO2828958.1]
GH77 (1): AHQ_LOCUS12756 [CAO2828249.1]
GH79 (3): AHQ_LOCUS11578 [CAO2826840.1]; AHQ_LOCUS10763 [CAO2825848.1]; AHQ_LOCUS23394 [CAO2841120.1]
GH81 (2): AHQ_LOCUS10459 [CAO2825480.1]; AHQ_LOCUS16160 (fragment) [CAO2832402.1]
GH85 (1): AHQ_LOCUS10662 [CAO2825729.1]
GH89 (1): AHQ_LOCUS10248 [CAO2825226.1]
GH95 (1): AHQ_LOCUS1025 [CAO2813971.1]
GH100 (10): AHQ_LOCUS905 (fragment) [CAO2813832.1]; AHQ_LOCUS18694 [CAO2835451.1]; AHQ_LOCUS2330 [CAO2815538.1]; AHQ_LOCUS20497 [CAO2837619.1]; AHQ_LOCUS21158 [CAO2838398.1]; AHQ_LOCUS22616 [CAO2840159.1]; AHQ_LOCUS4068 [CAO2817677.1]; AHQ_LOCUS16666 [CAO2832996.1]; AHQ_LOCUS17344 [CAO2833835.1]; AHQ_LOCUS18567 [CAO2835307.1]
GH116 (2): AHQ_LOCUS13904 [CAO2829645.1]; AHQ_LOCUS14108 [CAO2829899.1]
GH123 (1): AHQ_LOCUS17477 [CAO2833996.1]
GH146 (2): AHQ_LOCUS16608 [CAO2832927.1]; AHQ_LOCUS20781 [CAO2837944.1]
GH152 (25): AHQ_LOCUS17337 [CAO2833826.1]; AHQ_LOCUS149 [CAO2812933.1]; AHQ_LOCUS9973 [CAO2824899.1]; AHQ_LOCUS16985 [CAO2833395.1]; AHQ_LOCUS15664 [CAO2831814.1]; AHQ_LOCUS5893 [CAO2819936.1]; AHQ_LOCUS17335 [CAO2833824.1]; AHQ_LOCUS5895 [CAO2819938.1]; AHQ_LOCUS7249 [CAO2821564.1]; AHQ_LOCUS5897 [CAO2819940.1]; AHQ_LOCUS15959 [CAO2832161.1]; AHQ_LOCUS21960 [CAO2839360.1]; AHQ_LOCUS15270 [CAO2831314.1]; AHQ_LOCUS5896 [CAO2819939.1]; AHQ_LOCUS22987 [CAO2840628.1]; AHQ_LOCUS16132 [CAO2832367.1]; AHQ_LOCUS7729 [CAO2822160.1]; AHQ_LOCUS9331 (fragment) [CAO2824130.1]; AHQ_LOCUS2371 [CAO2815587.1]; AHQ_LOCUS6930 [CAO2821184.1]; AHQ_LOCUS5892 [CAO2819935.1]; AHQ_LOCUS858 [CAO2813778.1]; AHQ_LOCUS15269 [CAO2831312.1]; AHQ_LOCUS2898 [CAO2816233.1]; AHQ_LOCUS24611 [CAO2842614.1]
GH188 (1): AHQ_LOCUS5508 [CAO2819471.1]
GHnc (1): AHQ_LOCUS18736 [CAO2835505.1]
GHnc+CBM43 (1): AHQ_LOCUS14510 (fragment) [CAO2830395.1]
GT1 (124): AHQ_LOCUS11160 [CAO2826330.1]; AHQ_LOCUS10442 (fragment) [CAO2825459.1]; AHQ_LOCUS12834 [CAO2828341.1]; AHQ_LOCUS17767 [CAO2834349.1]; AHQ_LOCUS15571 [CAO2831695.1]; AHQ_LOCUS17557 [CAO2834094.1]; AHQ_LOCUS5857 [CAO2819894.1]; AHQ_LOCUS11561 [CAO2826817.1]; AHQ_LOCUS1184 [CAO2814160.1]; AHQ_LOCUS10545 [CAO2825584.1]; AHQ_LOCUS12052 [CAO2827424.1]; AHQ_LOCUS15572 [CAO2831696.1]; AHQ_LOCUS13533 [CAO2829200.1]; AHQ_LOCUS12925 [CAO2828453.1]; AHQ_LOCUS5855 [CAO2819892.1]; AHQ_LOCUS15944 [CAO2832142.1]; AHQ_LOCUS5104 [CAO2818951.1]; AHQ_LOCUS16038 [CAO2832253.1]; AHQ_LOCUS2298 [CAO2815494.1]; AHQ_LOCUS10544 [CAO2825583.1]; AHQ_LOCUS13465 [CAO2829112.1]; AHQ_LOCUS21365 [CAO2838652.1]; AHQ_LOCUS12053 [CAO2827427.1]; AHQ_LOCUS9928 [CAO2824847.1]; AHQ_LOCUS5105 [CAO2818952.1]; AHQ_LOCUS15573 [CAO2831697.1]; AHQ_LOCUS7954 [CAO2822441.1]; AHQ_LOCUS3854 [CAO2817439.1]; AHQ_LOCUS10440 (fragment) [CAO2825457.1]; AHQ_LOCUS1749 [CAO2814848.1]; AHQ_LOCUS3370 [CAO2816825.1]; AHQ_LOCUS11263 [CAO2826471.1]; AHQ_LOCUS24711 [CAO2842739.1]; AHQ_LOCUS5472 [CAO2819425.1]; AHQ_LOCUS1029 [CAO2813976.1]; AHQ_LOCUS7789 [CAO2822237.1]; AHQ_LOCUS6226 (fragment) [CAO2820343.1]; AHQ_LOCUS1748 [CAO2814847.1]; AHQ_LOCUS14541 [CAO2830435.1]; AHQ_LOCUS1004 [CAO2813946.1]; AHQ_LOCUS12766 [CAO2828259.1]; AHQ_LOCUS9927 [CAO2824846.1]; AHQ_LOCUS1005 [CAO2813947.1]; AHQ_LOCUS22052 [CAO2839469.1]; AHQ_LOCUS17385 [CAO2833881.1]; AHQ_LOCUS6559 [CAO2820758.1]; AHQ_LOCUS9971 [CAO2824895.1]; AHQ_LOCUS62 [CAO2812834.1]; AHQ_LOCUS9972 [CAO2824898.1]; AHQ_LOCUS14691 [CAO2830610.1]; AHQ_LOCUS12609 (fragment) [CAO2828077.1]; AHQ_LOCUS20462 [CAO2837576.1]; AHQ_LOCUS1950 [CAO2815079.1]; AHQ_LOCUS12807 [CAO2828307.1]; AHQ_LOCUS7400 [CAO2821752.1]; AHQ_LOCUS4680 [CAO2818426.1]; AHQ_LOCUS8042 [CAO2822548.1]; AHQ_LOCUS16138 [CAO2832373.1]; AHQ_LOCUS15574 [CAO2831698.1]; AHQ_LOCUS21431 [CAO2838728.1]; AHQ_LOCUS22513 [CAO2840030.1]; AHQ_LOCUS1790 [CAO2814894.1]; AHQ_LOCUS22896 [CAO2840521.1]; AHQ_LOCUS21109 (fragment) [CAO2838339.1]; AHQ_LOCUS3583 [CAO2817092.1]; AHQ_LOCUS7399 [CAO2821751.1]; AHQ_LOCUS6026 [CAO2820103.1]; AHQ_LOCUS5290 [CAO2819187.1]; AHQ_LOCUS2631 [CAO2815908.1]; AHQ_LOCUS21430 [CAO2838727.1]; AHQ_LOCUS12767 [CAO2828260.1]; AHQ_LOCUS16957 [CAO2833362.1]; AHQ_LOCUS14386 [CAO2830255.1]; AHQ_LOCUS11562 [CAO2826818.1]; AHQ_LOCUS14996 [CAO2830974.1]; AHQ_LOCUS14387 [CAO2830256.1]; AHQ_LOCUS7955 [CAO2822442.1]; AHQ_LOCUS1746 [CAO2814845.1]; AHQ_LOCUS7791 [CAO2822239.1]; AHQ_LOCUS14757 (fragment) [CAO2830683.1]; AHQ_LOCUS14692 (fragment) [CAO2830611.1]; AHQ_LOCUS14179 [CAO2829989.1]; AHQ_LOCUS3584 [CAO2817093.1]; AHQ_LOCUS16388 [CAO2832668.1]; AHQ_LOCUS1735 [CAO2814832.1]; AHQ_LOCUS1937 (fragment) [CAO2815064.1]; AHQ_LOCUS9929 [CAO2824848.1]; AHQ_LOCUS9030 [CAO2823753.1]; AHQ_LOCUS5856 [CAO2819893.1]; AHQ_LOCUS13500 [CAO2829160.1]; AHQ_LOCUS5471 [CAO2819424.1]; AHQ_LOCUS14453 [CAO2830333.1]; AHQ_LOCUS14693 [CAO2830613.1]; AHQ_LOCUS10629 (fragment) [CAO2825687.1]; AHQ_LOCUS17768 [CAO2834350.1]; AHQ_LOCUS5728 [CAO2819733.1]; AHQ_LOCUS22034 [CAO2839450.1]; AHQ_LOCUS7792 [CAO2822240.1]; AHQ_LOCUS6025 (fragment) [CAO2820102.1]; AHQ_LOCUS9004 (fragment) [CAO2823722.1]; AHQ_LOCUS7793 [CAO2822241.1]; AHQ_LOCUS18744 [CAO2835513.1]; AHQ_LOCUS10441 (fragment) [CAO2825458.1]; AHQ_LOCUS17548 [CAO2834082.1]; AHQ_LOCUS11550 (fragment) [CAO2826806.1]; AHQ_LOCUS21062 [CAO2838286.1]; AHQ_LOCUS2299 [CAO2815495.1]; AHQ_LOCUS20085 (fragment) [CAO2837134.1]; AHQ_LOCUS2295 (fragment) [CAO2815491.1]; AHQ_LOCUS22379 [CAO2839872.1]; AHQ_LOCUS13442 (fragment) [CAO2829086.1]; AHQ_LOCUS1789 (fragment) [CAO2814893.1]; AHQ_LOCUS1680 [CAO2814762.1]; AHQ_LOCUS2297 [CAO2815493.1]; AHQ_LOCUS1750 [CAO2814849.1]; AHQ_LOCUS85 (fragment) [CAO2812864.1]; AHQ_LOCUS7788 (fragment) [CAO2822236.1]; AHQ_LOCUS2217 [CAO2815400.1]; AHQ_LOCUS1936 (fragment) [CAO2815063.1]; AHQ_LOCUS14845 [CAO2830789.1]; AHQ_LOCUS18743 (fragment) [CAO2835512.1]; AHQ_LOCUS9609 [CAO2824468.1]; AHQ_LOCUS5992 [CAO2820063.1]; AHQ_LOCUS18741 [CAO2835510.1]
GT1+GT1 (1): AHQ_LOCUS10546 (fragment) [CAO2825585.1]
GT2 (39): AHQ_LOCUS22322 [CAO2839792.1]; AHQ_LOCUS15593 [CAO2831723.1]; AHQ_LOCUS6867 (fragment) [CAO2821115.1]; AHQ_LOCUS7321 [CAO2821648.1]; AHQ_LOCUS21756 [CAO2839117.1]; AHQ_LOCUS18893 [CAO2835696.1]; AHQ_LOCUS1596 [CAO2814661.1]; AHQ_LOCUS21534 [CAO2838849.1]; AHQ_LOCUS7771 [CAO2822211.1]; AHQ_LOCUS17566 [CAO2834103.1]; AHQ_LOCUS16904 [CAO2833296.1]; AHQ_LOCUS5351 [CAO2819266.1]; AHQ_LOCUS24083 [CAO2841946.1]; AHQ_LOCUS19625 (fragment) [CAO2836577.1]; AHQ_LOCUS22948 [CAO2840585.1]; AHQ_LOCUS20611 [CAO2837757.1]; AHQ_LOCUS3642 [CAO2817166.1]; AHQ_LOCUS10472 [CAO2825493.1]; AHQ_LOCUS9740 [CAO2824629.1]; AHQ_LOCUS5349 [CAO2819264.1]; AHQ_LOCUS8511 [CAO2823093.1]; AHQ_LOCUS9485 [CAO2824324.1]; AHQ_LOCUS6543 [CAO2820734.1]; AHQ_LOCUS6703 [CAO2820932.1]; AHQ_LOCUS20055 [CAO2837091.1]; AHQ_LOCUS1274 [CAO2814268.1]; AHQ_LOCUS20876 [CAO2838053.1]; AHQ_LOCUS18037 [CAO2834672.1]; AHQ_LOCUS16851 [CAO2833231.1]; AHQ_LOCUS18892 [CAO2835694.1]; AHQ_LOCUS21755 [CAO2839116.1]; AHQ_LOCUS5350 [CAO2819265.1]; AHQ_LOCUS6738 [CAO2820975.1]; AHQ_LOCUS22002 [CAO2839408.1]; AHQ_LOCUS17401 [CAO2833900.1]; AHQ_LOCUS6868 (fragment) [CAO2821116.1]; AHQ_LOCUS377 [CAO2813210.1]; AHQ_LOCUS5684 [CAO2819680.1]; AHQ_LOCUS24369 [CAO2842320.1]
GT4 (19): AHQ_LOCUS8530 [CAO2823117.1]; AHQ_LOCUS23050 [CAO2840709.1]; AHQ_LOCUS9535 [CAO2824377.1]; AHQ_LOCUS8697 [CAO2823333.1]; AHQ_LOCUS11757 [CAO2827059.1]; AHQ_LOCUS24238 [CAO2842151.1]; AHQ_LOCUS10755 [CAO2825839.1]; AHQ_LOCUS10762 [CAO2825847.1]; AHQ_LOCUS6103 [CAO2820193.1]; AHQ_LOCUS6106 [CAO2820196.1]; AHQ_LOCUS23838 [CAO2841645.1]; AHQ_LOCUS21133 [CAO2838368.1]; AHQ_LOCUS18364 (fragment) [CAO2835062.1]; AHQ_LOCUS11701 [CAO2826987.1]; AHQ_LOCUS3336 [CAO2816783.1]; AHQ_LOCUS2175 [CAO2815353.1]; AHQ_LOCUS19942 [CAO2836959.1]; AHQ_LOCUS23408 [CAO2841138.1]; AHQ_LOCUS5754 [CAO2819766.1]
GT5 (9): AHQ_LOCUS8773 [CAO2823432.1]; AHQ_LOCUS2948 [CAO2816299.1]; AHQ_LOCUS5418 [CAO2819360.1]; AHQ_LOCUS21254 (fragment) [CAO2838515.1]; AHQ_LOCUS7051 [CAO2821323.1]; AHQ_LOCUS4227 [CAO2817857.1]; AHQ_LOCUS21331 [CAO2838614.1]; AHQ_LOCUS11830 [CAO2827153.1]; AHQ_LOCUS6184 [CAO2820293.1]

Name of this entry: Amaranthus hypochondriacus (part 1 of 2).